A KEGG organism pathway
Organism: Leopardus geoffroyi (Geoffroy's cat) (Eukaryotes > Animals > Mammals > Carnivora)
The steps and any description are KEGG's general ones. This genome's genes are matched to them by orthology.

## Interactions and regulation (reference wiring, genes placed by orthology)
Key: -> activation, -| inhibition, => induced expression, =| repressed expression, --- binding, -+- dissociation, ..> indirect effect, -/- lost interaction, ... state change.
TGFB1/TGFB2/TGFB3 -> the complex of TGFBR1 + TGFBR2
TGFBR1 -> SMAD3 (phosphorylation)
SMAD3 ... SMAD3
SMAD3 => CDKN1A
MAPK8/MAPK10/MAPK9 -> SMAD3 (phosphorylation)
SMAD3 => MYC
EGR2/EGR3 => FASLG
EGR2/EGR3 --- CREBBP/EP300
NFKB1 -| NFKB1/RELA
NFKB1/RELA => BCL2
NFKB1/RELA -+- NFKBIA
FASLG -> FAS
FAS -> FADD
FADD -> the complex of CASP8 + CASP10
the complex of CASP8 + CASP10 -> BID; CASP3
PIK3CD group (PIK3CD, PIK3CA, PIK3CB, PIK3R1, PIK3R2, 123597809 [PIK3R1_2_3]) -> AKT2/AKT1/AKT3 (phosphorylation, indirect effect)
AKT2/AKT1/AKT3 -> CHUK/IKBKB/IKBKG (phosphorylation)
AKT2/AKT1/AKT3 -| BAD (phosphorylation)
CHUK/IKBKB/IKBKG -> NFKBIA
123600580 [CASP12] -> CASP3
TP53 => BAX; FAS; CDKN1A
CDKN1A -| the complex of CCNE1/CCNE2 + CDK2; the complex of CDK2 + CCNA2/CCNA1
the complex of CCNE1/CCNE2 + CDK2 -> RB1
RB1 -+- E2F1/E2F2/E2F3
BCL2 -| BAX
APAF1 -> CASP9
APAF1 --- 123596914 [CYC]
CASP9 -> CASP3
ATP6AP1 --- PRKCA/PRKCB/PRKCG
CCNE1/CCNE2 -+- RB1
JAK1 group (JAK1, JAK2, JAK3, TYK2) -> STAT1 group (STAT1, STAT2, STAT4, STAT5B, STAT6, 123603732 [STAT5A]); STAT3 (phosphorylation)
MAPK8/MAPK10/MAPK9 -> JUN; SMAD4
NFATC1 group (NFATC1, NFATC2, NFATC3, NFATC4) => TNF
Calcium cation -> PTK2B
PTK2B -> SRC
SRC -> GRB2
GRB2 -> SOS1/SOS2
SOS1/SOS2 -> HRAS/KRAS/NRAS
HRAS/KRAS/NRAS -> ARAF/BRAF/RAF1; MAP3K1
ARAF/BRAF/RAF1 -> MAP2K1/MAP2K2 (phosphorylation)
MAP2K1/MAP2K2 -> MAPK1/MAPK3 (phosphorylation)
MAPK1/MAPK3 -> CREB1 group (CREB1, CREB3L4, CREB3, CREB3L1, CREB3L3, CREB3L2, ATF2, ATF4, CREB5, ATF6B) (phosphorylation, indirect effect)
PRKCA/PRKCB/PRKCG -> ARAF/BRAF/RAF1
NFKBIA -+- NFKB1/RELA
the complex of CREB1 group + ATF2 => CXCL8; PCNA
TLR2 -> the complex of MYD88 + TIRAP
the complex of MYD88 + TIRAP -> the complex of IRAK1 + IRAK4
the complex of IRAK1 + IRAK4 -> TIRAP
NFKB1/RELA => TNF; IL6
IRAK4 -> TLR4; TRAF6
TRAF6 -> TAB1
TLR3 -> TICAM1
TICAM1 -> TRAF3
TRAF3 -> TBK1
MAP3K7 -> CHUK/IKBKB/IKBKG; MAP2K1/MAP2K2; MAP2K3/MAP2K6; MAP2K4/MAP2K7 (phosphorylation)
CHUK/IKBKB/IKBKG phosphorylates NFKBIA
MAP2K3/MAP2K6 -> MAPK12 group (MAPK12, MAPK11, MAPK14, MAPK13) (phosphorylation)
MAPK12 group -> MAPK8 group (MAPK8, MAPK10, MAPK9, JUN)
MAP2K1/MAP2K2 -> MAPK12 group; MAPK8/MAPK10/MAPK9 (phosphorylation)
MAPK8/MAPK10/MAPK9 -> SRC
MAPK8/MAPK10/MAPK9 -> MAPK8 group (phosphorylation)
123592766 [IFNA]/123592775 [IFNA] -> IFNAR1
IFNAR1 -> the complex of STAT1 + STAT2 (phosphorylation, indirect effect)
the complex of STAT1 + STAT2 => MYD88
RIGI -> MAVS
MAVS -> TRAF3
IFIH1 -> MAVS
the complex of TBK1 + IKBKE -> IRF3/IRF7 (phosphorylation)
IRF3/IRF7 => 123592766 [IFNA]/123592775 [IFNA]; IFNB1

## Genes
PIK3CD (123599786): phosphatidylinositol-4,5-bisphosphate 3-kinase catalytic subunit alpha/beta/delta [K00922; EC 2.7.1.153]
PIK3CA (123611221): phosphatidylinositol-4,5-bisphosphate 3-kinase catalytic subunit alpha/beta/delta [K00922; EC 2.7.1.153]
PIK3CB (123611503): phosphatidylinositol-4,5-bisphosphate 3-kinase catalytic subunit alpha/beta/delta [K00922; EC 2.7.1.153]
APAF1 (123591125): apoptotic protease-activating factor [K02084]
BAD (123601897): Bcl-2-antagonist of cell death [K02158]
BAX (123578070): apoptosis regulator BAX [K02159]
BCL2 (123588250): apoptosis regulator Bcl-2 [K02161]
CASP3 (123585211): caspase 3 [K02187; EC 3.4.22.56]
CDK2 (123590883): cyclin-dependent kinase 2 [K02206; EC 2.7.11.22]
FADD (123602065): FAS-associated death domain protein [K02373]
NFKB1 (123594761): nuclear factor NF-kappa-B p105 subunit [K02580]
123597809: phosphoinositide-3-kinase regulatory subunit alpha/beta/delta [K02649]
PIK3R1 (123606583): phosphoinositide-3-kinase regulatory subunit alpha/beta/delta [K02649]
PIK3R2 (123607407): phosphoinositide-3-kinase regulatory subunit alpha/beta/delta [K02649]
PRKCA (123603949): classical protein kinase C alpha type [K02677; EC 2.7.11.13]
HRAS (123602147): GTPase HRas [K02833]
SOS1 (123581212): son of sevenless [K03099]
SOS2 (123583804): son of sevenless [K03099]
TNF (123609595): tumor necrosis factor superfamily, member 2 [K03156]
TRAF3 (123582095): TNF receptor-associated factor 3 [K03174]
TRAF6 (123601604): TNF receptor-associated factor 6 [K03175; EC 2.3.2.27]
ATP6AP1 (123594136): V-type H+-transporting ATPase S1 subunit [K03662]
GRB2 (123604564): growth factor receptor-bound protein 2 [K04364]
BRAF (123606964): B-Raf proto-oncogene serine/threonine-protein kinase [K04365; EC 2.7.11.1]
RAF1 (123605995): RAF proto-oncogene serine/threonine-protein kinase [K04366; EC 2.7.11.1]
MAP2K1 (123582852): mitogen-activated protein kinase kinase 1 [K04368; EC 2.7.12.2]
MAP2K2 (123605114): mitogen-activated protein kinase kinase 2 [K04369; EC 2.7.12.2]
MAPK1 (123587689): mitogen-activated protein kinase 1/3 [K04371; EC 2.7.11.24]
MAPK3 (123589819): mitogen-activated protein kinase 1/3 [K04371; EC 2.7.11.24]
ATF4 (123591500): cyclic AMP-dependent transcription factor ATF-4 [K04374]
ELK1 (123594102): ETS domain-containing protein Elk-1 [K04375]
MYC (123585460): Myc proto-oncogene protein [K04377]
FOS (123584094): proto-oncogene protein c-fos [K04379]
TGFBR2 (123575738): TGF-beta receptor type-2 [K04388; EC 2.7.11.30]
FASLG (123585093): (RefSeq) tumor necrosis factor ligand superfamily member 6 [K04389]
FAS (123576392): (RefSeq) tumor necrosis factor receptor superfamily member 6 isoform X1 [K04390]
CASP8 (123599308): caspase 8 [K04398; EC 3.4.22.61]
CASP9 (123597226): caspase 9 [K04399; EC 3.4.22.62]
CASP10 (123599307): caspase 10 [K04400; EC 3.4.22.63]
TAB1 (123591494): TAK1-binding protein 1 [K04403]
TAB2 (123609147): TAK1-binding protein 2 [K04404]
MAP3K1 (123605924): mitogen-activated protein kinase kinase kinase 1 [K04416; EC 2.7.11.25]
MAP3K7 (123608738): mitogen-activated protein kinase kinase kinase 7 [K04427; EC 2.7.11.25]
MAP2K4 (123603027): mitogen-activated protein kinase kinase 4 [K04430; EC 2.7.12.2]
MAP2K7 (123607320): mitogen-activated protein kinase kinase 7 [K04431; EC 2.7.12.2]
MAP2K3 (123603147): mitogen-activated protein kinase kinase 3 [K04432; EC 2.7.12.2]
MAP2K6 (123603984): mitogen-activated protein kinase kinase 6 [K04433; EC 2.7.12.2]
MAPK8 (123576734): mitogen-activated protein kinase 8/9/10 (c-Jun N-terminal kinase) [K04440; EC 2.7.11.24]
MAPK10 (123595735): mitogen-activated protein kinase 8/9/10 (c-Jun N-terminal kinase) [K04440; EC 2.7.11.24]
MAPK9 (123601382): mitogen-activated protein kinase 8/9/10 (c-Jun N-terminal kinase) [K04440; EC 2.7.11.24]
MAPK12 (123590106): p38 MAP kinase [K04441; EC 2.7.11.24]
MAPK11 (123590107): p38 MAP kinase [K04441; EC 2.7.11.24]
MAPK14 (123609628): p38 MAP kinase [K04441; EC 2.7.11.24]
MAPK13 (123609632): p38 MAP kinase [K04441; EC 2.7.11.24]
NFATC1 (123587919): nuclear factor of activated T-cells, cytoplasmic 1 [K04446]
JAK2 (123593688): Janus kinase 2 [K04447; EC 2.7.10.2]
JUN (123597974): transcription factor AP-1 [K04448]
ATF2 (123599104): cyclic AMP-dependent transcription factor ATF-2 [K04450]
TP53 (123604339): tumor protein p53 [K04451]
AKT2 (123578945): RAC serine/threonine-protein kinase [K04456; EC 2.7.11.1]
AKT1 (123584351): RAC serine/threonine-protein kinase [K04456; EC 2.7.11.1]
AKT3 (123585219): RAC serine/threonine-protein kinase [K04456; EC 2.7.11.1]
CHUK (123576947): inhibitor of nuclear factor kappa-B kinase subunit alpha [K04467; EC 2.7.11.10]
CREBBP (123589147): E1A/CREB-binding protein [K04498; EC 2.3.1.48]
EP300 (123591528): E1A/CREB-binding protein [K04498; EC 2.3.1.48]
SMAD4 (123587753): mothers against decapentaplegic homolog 4 [K04501]
TGFBR1 (123593851): TGF-beta receptor type-1 [K04674; EC 2.7.11.30]
STAT3 (123603733): signal transducer and activator of transcription 3 [K04692]
BID (123591267): BH3 interacting domain death agonist [K04726]
MYD88 (123575816): myeloid differentiation primary response protein MyD88 [K04729]
IRAK1 (123595024): interleukin-1 receptor-associated kinase 1 [K04730; EC 2.7.11.1]
IRAK4 (123591916): interleukin-1 receptor-associated kinase 4 [K04733; EC 2.7.11.1]
NFKBIA (123583563): NF-kappa-B inhibitor alpha [K04734]
RELA (123602296): transcription factor p65 [K04735]
123600580: caspase 12 [K04741; EC 3.4.22.-]
PCNA (123580470): proliferating cell nuclear antigen [K04802]
IFNAR1 (123610638): interferon receptor 1 [K05130]
TLR3 (123585614): (RefSeq) toll-like receptor 3 [K05401]
TIRAP (123600910): toll-interleukin 1 receptor (TIR) domain-containing adaptor protein [K05403]
IL6 (123606540): interleukin 6 [K05405]
TBK1 (123591155): TANK-binding kinase 1 [K05410; EC 2.7.11.10]
IRF3 (123578734): interferon regulatory factor 3 [K05411]
123592766: interferon alpha-like [K05414]
123592775: interferon alpha [K05414]
IFNB1 (123593203): interferon beta [K05415]
SRC (123580240): tyrosine-protein kinase Src [K05704; EC 2.7.10.2]
TICAM1 (123605151): toll-like receptor adapter molecule 1 [K05842]
CREB1 (123599378): cyclic AMP-responsive element-binding protein 1 [K05870]
PTK2B (123589274): focal adhesion kinase 2 [K05871; EC 2.7.10.2]
HSPG2 (123597340): basement membrane-specific heparan sulfate proteoglycan core protein [K06255]
RB1 (123597328): retinoblastoma-associated protein [K06618]
E2F3 (123607971): transcription factor E2F3 [K06620]
CDKN1A (123608290): cyclin-dependent kinase inhibitor 1A [K06625]
CCNE1 (123579077): G1/S-specific cyclin-E1 [K06626]
CCNE2 (123585752): G1/S-specific cyclin-E1 [K06626]
CCNA2 (123593062): cyclin-A [K06627]
CCNA1 (123596006): cyclin-A [K06627]
IKBKB (123588320): inhibitor of nuclear factor kappa-B kinase subunit beta [K07209; EC 2.7.11.10]
IKBKG (123594797): inhibitor of nuclear factor kappa-B kinase subunit gamma [K07210]
IKBKE (123586783): inhibitor of nuclear factor kappa-B kinase subunit epsilon [K07211; EC 2.7.11.10]
KRAS (123591324): GTPase KRas [K07827]
NRAS (123598503): GTPase NRas [K07828]
123596914: cytochrome c, testis-specific-like [K08738]
ARAF (123595376): A-Raf proto-oncogene serine/threonine-protein kinase [K08845; EC 2.7.11.1]
CREB5 (123606620): cyclic AMP-responsive element-binding protein 5 [K09047]
CREB3L4 (123586687): cyclic AMP-responsive element-binding protein 3 [K09048]
CREB3 (123593561): cyclic AMP-responsive element-binding protein 3 [K09048]
CREB3L1 (123602264): cyclic AMP-responsive element-binding protein 3 [K09048]
CREB3L3 (123605120): cyclic AMP-responsive element-binding protein 3 [K09048]
CREB3L2 (123606929): cyclic AMP-responsive element-binding protein 3 [K09048]
ATF6B (123608179): cyclic AMP-dependent transcription factor ATF-6 beta [K09049]
E2F2 (123597367): transcription factor E2F2 [K09389]
IRF7 (123602139): interferon regulatory factor 7 [K09447]
CXCL8 (123595867): interleukin 8 [K10030]
DDB2 (123601655): DNA damage-binding protein 2 [K10140]
TLR2 (123591244): (RefSeq) toll-like receptor 2 [K10159]
TLR4 (123592628): (RefSeq) toll-like receptor 4 isoform X1 [K10160]
DDB1 (123601783): DNA damage-binding protein 1 [K10610]
JAK1 (123598014): Janus kinase 1 [K11217; EC 2.7.10.2]
JAK3 (123607393): Janus kinase 3 [K11218; EC 2.7.10.2]
TYK2 (123605271): non-receptor tyrosine-protein kinase TYK2 [K11219; EC 2.7.10.2]
STAT1 (123599236): signal transducer and activator of transcription 1 [K11220]
STAT2 (123590917): signal transducer and activator of transcription 2 [K11221]
STAT4 (123599237): signal transducer and activator of transcription 4 [K11222]
123603732: signal transducer and activator of transcription 5A [K11223]
STAT5B (123603731): signal transducer and activator of transcription 5B [K11224]
STAT6 (123590049): signal transducer and activator of transcription 6 [K11225]
DDX3X (123595158): ATP-dependent RNA helicase DDX3X [K11594; EC 5.6.2.7]
EGR2 (123576569): early growth response protein 2 [K12496]
EGR3 (123587455): early growth response protein 3 [K12497]
RIGI (123593145): ATP-dependent RNA helicase DDX58 [K12646; EC 5.6.2.6]
IFIH1 (123598992): interferon-induced helicase C domain-containing protein 1 [K12647; EC 5.6.2.6]
MAVS (123580455): mitochondrial antiviral-signaling protein [K12648]
TGFB1 (123578892): transforming growth factor beta-1 [K13375]
TGFB2 (123586509): transforming growth factor beta-2 [K13376]
TGFB3 (123584103): transforming growth factor beta-3 [K13377]
SLC10A1 (123581979): solute carrier family 10 (sodium/bile acid cotransporter), member 1 [K14341]
VDAC3 (123588303): voltage-dependent anion channel protein 3 [K15041]
123609164: voltage-dependent anion channel protein 3 [K15041]
YWHAB (123580149): 14-3-3 protein beta/theta/zeta [K16197]
YWHAQ (123581622): 14-3-3 protein beta/theta/zeta [K16197]
YWHAZ (123585659): 14-3-3 protein beta/theta/zeta [K16197]
123587867: 14-3-3 protein beta/theta/zeta [K16197]
NFATC2 (123580006): nuclear factor of activated T-cells, cytoplasmic 2 [K17332]
NFATC3 (123579341): nuclear factor of activated T-cells, cytoplasmic 3 [K17333]
NFATC4 (123583469): nuclear factor of activated T-cells, cytoplasmic 4 [K17334]
E2F1 (123580295): transcription factor E2F1 [K17454]
PRKCB (123589468): classical protein kinase C beta type [K19662; EC 2.7.11.13]
PRKCG (123578626): classical protein kinase C gamma type [K19663; EC 2.7.11.13]
SMAD3 (123582836): mothers against decapentaplegic homolog 3 [K23605]

The pathway described above: Hepatitis B - Leopardus geoffroyi (Geoffroy's cat)
KEGG pathway lgf05161
Class: Human Diseases > Infectious disease: viral

Hepatitis B virus (HBV) is an enveloped virus and contains a partially double-stranded relaxed circular DNA (RC-DNA) genome. After entry into hepatocytes, HBV RC-DNA is transported to the nucleus and converted into a covalently closed circular molecule cccDNA. The cccDNA is the template for transcription of all viral RNAs including the pregenomic RNA (pgRNA), encoding for 7 viral proteins: large, middle, and small envelope proteins (LHBs, MHBs, and SHBs) that form the surface antigen (HBsAg), the core antigen (HBcAg), the e antigen (HBeAg), the HBV polymerase, and the regulatory protein X (HBx). The pgRNA interacts with the viral polymerase protein to initiate the encapsidation into the core particles. Through endoplasmic reticulum, the core particles finish assembling with the envelope proteins and are released. HBV infection leads to a wide spectrum of liver diseases raging from chronic hepatitis, cirrhosis to hepatocellular carcinoma. The mechanism of liver injury is still not clear. However, HBV proteins target host proteins, involved in a variety of functions, thus regulating transcription, cellular signaling cascades, proliferation, differentiation, and apoptosis.
